A KEGG organism pathway
Organism: Stanieria sp. NIES-3757 (Prokaryotes > Bacteria > Cyanobacteriota > Stanieria)
Projected from a reference pathway through KEGG orthologs, so not all of it need apply to this organism.

Reaction sequence 1
1) D-Fructose 6-phosphate <=> D-Mannose 6-phosphate. D-Mannose 6-phosphate <=> D-Fructose 6-phosphate (R00772, EC 5.3.1.8). Catalysed by mannose-6-phosphate isomerase: STA3757_00330, manA2 (STA3757_20840).
2) D-Mannose 6-phosphate <=> D-Mannose 1-phosphate (R01818, EC 5.4.2.8). Catalysed by mannose-1-phosphate guanylyltransferase / phosphomannomutase: STA3757_31860.
3) D-Mannose 1-phosphate => GDP-mannose. GTP + D-Mannose 1-phosphate <=> Diphosphate + GDP-mannose (R00885, EC 2.7.7.13). Catalysed by mannose-1-phosphate guanylyltransferase: STA3757_34610; mannose-1-phosphate guanylyltransferase: rfbM (STA3757_18450); mannose-1-phosphate guanylyltransferase / phosphomannomutase: STA3757_31860.

Reaction sequence 2
1) GDP-mannose => GDP-4-dehydro-6-deoxy-D-mannose. GDP-mannose <=> GDP-4-dehydro-6-deoxy-D-mannose + H2O (R00888, EC 4.2.1.47). Catalysed by GDPmannose 4,6-dehydratase: STA3757_05720, STA3757_36180.
2) GDP-4-dehydro-6-deoxy-D-mannose => GDP-L-fucose. GDP-L-fucose + NADP+ <=> GDP-4-dehydro-6-deoxy-D-mannose + NADPH + H+ (R05692, EC 1.1.1.271). Catalysed by GDP-L-fucose synthase: STA3757_05730.

Further reactions
* D-Fructose => D-Fructose 6-phosphate. ATP + D-Fructose <=> ADP + D-Fructose 6-phosphate (R00760, EC 2.7.1.4). Catalysed by fructokinase: STA3757_43380.
* D-Fructose 6-phosphate => D-Fructose 1,6-bisphosphate. ATP + D-Fructose 6-phosphate <=> ADP + D-Fructose 1,6-bisphosphate (R00756, EC 2.7.1.11). Catalysed by ATP-dependent phosphofructokinase / diphosphate-dependent phosphofructokinase: STA3757_16360.
* D-Fructose 1,6-bisphosphate => D-Fructose 6-phosphate. D-Fructose 1,6-bisphosphate + H2O <=> D-Fructose 6-phosphate + Orthophosphate (R00762, EC 3.1.3.11). Catalysed by fructose-1,6-bisphosphatase I: fbpII (STA3757_26360); fructose-1,6-bisphosphatase II / sedoheptulose-1,7-bisphosphatase: STA3757_40950.
* D-Fructose 6-phosphate <=> D-Fructose 1,6-bisphosphate. Diphosphate + D-Fructose 6-phosphate <=> Orthophosphate + D-Fructose 1,6-bisphosphate (R00764, EC 2.7.1.90). Catalysed by ATP-dependent phosphofructokinase / diphosphate-dependent phosphofructokinase: STA3757_16360.
* D-Fructose 1,6-bisphosphate <=> D-Glyceraldehyde 3-phosphate. D-Fructose 1,6-bisphosphate <=> Glycerone phosphate + D-Glyceraldehyde 3-phosphate (R01068, EC 4.1.2.13). Catalysed by fructose-bisphosphate aldolase, class II: STA3757_44360; fructose-bisphosphate aldolase, class I: STA3757_37340.
* D-Glyceraldehyde 3-phosphate <=> Glycerone phosphate (R01015, EC 5.3.1.1). Catalysed by triosephosphate isomerase (TIM): tpiA (STA3757_04470).
* D-Fructose 1-phosphate <=> Glycerone phosphate + D-Glyceraldehyde (R02568, EC 4.1.2.13). Catalysed by fructose-bisphosphate aldolase, class II: STA3757_44360; fructose-bisphosphate aldolase, class I: STA3757_37340.
* 2-(alpha-D-Mannosyl)-3-phosphoglycerate => 2-O-(alpha-D-Mannosyl)-D-glycerate. 2-(alpha-D-Mannosyl)-3-phosphoglycerate + H2O <=> 2-O-(alpha-D-Mannosyl)-D-glycerate + Orthophosphate (R05790, EC 3.1.3.70). Catalysed by mannosyl-3-phosphoglycerate phosphatase: STA3757_40220.

Name of this pathway: Fructose and mannose metabolism - Stanieria sp. NIES-3757
KEGG pathway stan00051
Class: Metabolism > Carbohydrate metabolism

Modules complete in this genome
* GDP-L-Fuc biosynthesis, GDP-Man => GDP-L-Fuc (M01016)
* GDP-Man biosynthesis, Fru-6P => GDP-Man (M01000)
